A KEGG organism pathway
Organism: Thermosediminibacter oceani (Prokaryotes > Bacteria > Clostridia > Thermosediminibacter)
Derived from the reference map by orthology, which does not show that the pathway is active here.

## Interactions and regulation (reference wiring, genes placed by orthology)
- Toce_1465 [iscS]/Toce_1130 [iscS] activates Toce_0087 [TST].
- Toce_1465 [iscS]/Toce_1130 [iscS] activates Toce_0082 [tusA].
- Toce_1465 [iscS]/Toce_1130 [iscS] activates Toce_1464 [thiI].

## Genes
- Toce_1465: aminotransferase class V [K04487; EC 2.8.1.7]
- Toce_1130: cysteine desulfurase NifS [K04487; EC 2.8.1.7]
- Toce_0087: Rhodanese domain protein [K01011; EC 2.8.1.1, 2.8.1.2]
- Toce_0082: conserved hypothetical protein [K04085; EC 2.8.1.-]
- Toce_1132: tRNA (5-methylaminomethyl-2-thiouridylate)-methyltransferase [K00566; EC 2.8.1.13]
- Toce_0274: GTP cyclohydrolase subunit MoaA [K03639; EC 4.1.99.22]
- Toce_0384: thiamineS protein [K03636]
- Toce_0275: GTP cyclohydrolase subunit MoaC [K03637; EC 4.6.1.17]
- Toce_0276: molybdenum cofactor synthesis domain protein [K03831; EC 2.7.7.75]
- Toce_1464: thiamine biosynthesis/tRNA modification protein ThiI [K03151; EC 2.8.1.4]
- Toce_1817: thiamineS protein [K03154]

The pathway described above: Sulfur relay system - Thermosediminibacter oceani
KEGG pathway toc04122
Class: Genetic Information Processing > Folding, sorting and degradation

Ubiquitin and ubiquitin-like proteins (Ubls) are signalling messengers that control many cellular functions, such as cell proliferation, apoptosis, and DNA repair. It is suggested that Ub-protein modification evolved from prokaryotic sulfurtransfer systems. Molybdenum cofactor (Moco) and thiamin are sulfur-containing cofactors whose biosynthesis includes a key sulfur transfer step that uses unique sulfur carrier proteins, MoaD and ThiS. Ubiquitin, MoaD, and ThiS are all structurally related proteins whose C-termini are activated through adenylation by homologous E1-like enzymes. s2T biosynthesis may share similar chemistry with Moco and thiamin synthesis. In Saccharomyces cerevisiae, Urm1 and Uba4 function as part of a ubl protein conjugation system, though they have sequence homology to bacterial sulfur-transfer enzymes and the ability to function in sulfur transfer.
